A KEGG organism pathway
Organism: Ehrlichia sennetsu (Prokaryotes > Bacteria > Alphaproteobacteria > Ehrlichia)
The steps and any description are KEGG's general ones. This genome's genes are matched to them by orthology.

Reaction sequence 1 (genes listed for only part of it):
Step 1: L-Aspartate => Iminoaspartate. Reaction R00481 or R07410 or R07407. No gene is listed for this step.
Step 2: Iminoaspartate => Quinolinate. Quinolinate + 2 H2O + Orthophosphate <=> Iminoaspartate + Glycerone phosphate (R04292, EC 2.5.1.72). Catalysed by quinolinate synthase: nadA (NSE_0969).
Step 3: Quinolinate => Nicotinate D-ribonucleotide. Nicotinate D-ribonucleotide + Diphosphate + CO2 <=> Quinolinate + 5-Phospho-alpha-D-ribose 1-diphosphate (R03348, EC 2.4.2.19). Catalysed by nicotinate-nucleotide pyrophosphorylase (carboxylating): nadC (NSE_0122).
Step 4: Nicotinate D-ribonucleotide <=> Deamino-NAD+. ATP + Nicotinate D-ribonucleotide <=> Diphosphate + Deamino-NAD+ (R03005, EC 2.7.7.18). Catalysed by nicotinate-nucleotide adenylyltransferase: NSE_0711.
Step 5: Deamino-NAD+ => NAD+. ATP + Deamino-NAD+ + Ammonia <=> AMP + Diphosphate + NAD+ (R00189, EC 6.3.1.5). Catalysed by NAD+ synthase: nadE (NSE_0097).

Further reactions:
* Nicotinate D-ribonucleotide => Nicotinate D-ribonucleoside. Nicotinate D-ribonucleotide + H2O <=> Nicotinate D-ribonucleoside + Orthophosphate (R03346, EC 3.1.3.5). Catalysed by 5'/3'-nucleotidase: surE (NSE_0374).
* Nicotinamide D-ribonucleotide <=> NAD+. ATP + Nicotinamide D-ribonucleotide <=> Diphosphate + NAD+ (R00137, EC 2.7.7.18). Catalysed by nicotinate-nucleotide adenylyltransferase: NSE_0711.
* NAD+ => NADP+. ATP + NAD+ <=> ADP + NADP+ (R00104, EC 2.7.1.23). Catalysed by NAD+ kinase: NSE_0310.
* Nicotinamide D-ribonucleotide => Nicotinamide-beta-riboside. Nicotinamide D-ribonucleotide + H2O <=> Nicotinamide-beta-riboside + Orthophosphate (R02323, EC 3.1.3.5). Catalysed by 5'/3'-nucleotidase: surE.

Name of this pathway: Nicotinate and nicotinamide metabolism - Ehrlichia sennetsu
KEGG pathway nse00760
Class: Metabolism > Metabolism of cofactors and vitamins
